One subsystem of EMBL GEMs Treponema azotonutricium ZAS 9, a genome-scale metabolic model of Treponema azotonutricium ZAS 9: 9 reactions and 17 genes.
The model file names no subsystems; reactions are grouped by the subsystem or pathway that their identifiers have in BiGG, VMH, KEGG or MetaCyc, so a group may be only a fragment of its pathway.

1. Alanyl aminopeptidase (cys-gly), EC 3.4.13.18
   Cys-Gly + H2O → L-Cysteine + Glycine  (cytosol)
   Genes: WP_015711488.1

2. Cysteine Desulfhydrase, EC 4.4.1.8
   L-Cysteine + H2O → Hydrogen sulfide + Ammonium + Pyruvate  (cytosol)
   Genes: WP_015710681.1 or WP_043922793.1

3. Cysteine synthase, EC 2.5.1.65
   O-Acetyl-L-serine + Hydrogen sulfide → Acetate + L-Cysteine + H+  (cytosol)
   Genes: WP_015710404.1 or WP_015710417.1 or WP_015710527.1 or WP_015712040.1 or WP_083820363.1

4. Sulfate adenyltransferase, EC 2.7.7.4
   ATP + GTP + H2O + Sulfate → Adenosine 5'-phosphosulfate + GDP + Phosphate + Diphosphate  (cytosol)
   Genes: WP_015712882.1 or (WP_015710293.1 and WP_043923248.1)

5. Adenylyl-sulfate kinase, EC 2.7.1.25
   Adenosine 5'-phosphosulfate + ATP → ADP + H+ + 3'-Phosphoadenylyl sulfate  (cytosol)
   Genes: WP_015712814.1

6. Phosphoadenylyl-sulfate reductase (thioredoxin), EC 1.8.4.8
   3'-Phosphoadenylyl sulfate + Reduced thioredoxin → 2 H+ + Adenosine 3',5'-bisphosphate + Sulfite + Oxidized thioredoxin  (cytosol)
   Genes: WP_015709804.1

7. 3',5'-bisphosphate nucleotidase, EC 3.1.3.7
   H2O + Adenosine 3',5'-bisphosphate → AMP + Phosphate  (cytosol)
   Genes: WP_015711493.1

8. Serine O-acetyltransferase, EC 2.3.1.30
   Acetyl-CoA + L-Serine ⇌ O-Acetyl-L-serine + CoA  (cytosol)
   Genes: WP_015710414.1 or WP_015711883.1

9. O-acetyl-L-serine sulfhydrylase, EC 2.5.1.47
   O-Acetyl-L-serine + Thiosulfate → Acetate + S-Sulfo-L-cysteine  (cytosol)
   Genes: WP_015710404.1 or WP_015711092.1

Subsystem: Cysteine Metabolism